Ascorbate and aldarate metabolism in Tuber melanosporum (strain Mel28)
Subsystem of Path2Models BMID000000141477, a genome-scale metabolic model of Tuber melanosporum (strain Mel28). It holds 3 reactions and 2 genes.
The model assigns no subsystems; reactions are grouped by the KEGG pathway of their KEGG reaction, so a group may be only a fragment of its pathway. Arrows are two-way because the pipeline did not curate directions.

1. 2,5-dioxopentanoate:NADP+ 5-oxidoreductase, EC 1.2.1.-, 1.2.1.26, 1.2.1.3
   H2O + NADP(+) + 2,5-dioxopentanoate <-> 2 H(+) + 2-oxoglutarate + NADPH  (intracellular)
   Genes: GSTUM_00004330001

2. myo-Inositol:oxygen oxidoreductase, EC 1.13.99.1
   H(+) + H2O + D-glucopyranuronate <-> myo-inositol + dioxygen  (intracellular)
   Genes: GSTUM_00008252001

3. D-Glucuronolactone:NAD+ oxidoreductase, EC 1.2.1.3
   3 H(+) + NADH(2-) + D-glucarate <-> D-glucurono-6,3-lactone + 2 H2O + NAD(+)  (intracellular)
   Genes: GSTUM_00004330001